A KEGG organism pathway
Organism: Equus caballus (horse) (Eukaryotes > Animals > Mammals > Perissodactyla)
Genes are placed on KEGG's reference pathway by orthology. The organism may not use every step.

[Reaction sequence 1]
Step 1: alpha-D-Glucose => alpha-D-Glucose 6-phosphate. ATP + alpha-D-Glucose <=> ADP + alpha-D-Glucose 6-phosphate (R01786, EC 2.7.1.1, 2.7.1.2). Catalysed by hexokinase: HK3 (100068725), HK2 (100009677), HK1 (100072687), HKDC1 (100072686); glucokinase: GCK (100051836). Alternatively: alpha-D-Glucose + ADP <=> alpha-D-Glucose 6-phosphate + AMP (R09085, EC 2.7.1.147). Catalysed by ADP-dependent glucokinase: ADPGK (100052166).
Step 2: alpha-D-Glucose 6-phosphate <=> D-Fructose 6-phosphate (R13199, EC 5.3.1.9). Catalysed by glucose-6-phosphate isomerase: GPI (100057160).
Step 3: D-Fructose 6-phosphate => D-Fructose 1,6-bisphosphate. ATP + D-Fructose 6-phosphate <=> ADP + D-Fructose 1,6-bisphosphate (R00756, EC 2.7.1.11). Catalysed by 6-phosphofructokinase 1: PFKP (100070818), PFKL (100056927), PFKM (100034116).
Step 4: D-Fructose 1,6-bisphosphate <=> Glycerone phosphate + D-Glyceraldehyde 3-phosphate (R01068, EC 4.1.2.13). Catalysed by fructose-bisphosphate aldolase, class I: ALDOA (100066121), ALDOB (100054480), ALDOC (100059231).
Step 5: Glycerone phosphate <=> D-Glyceraldehyde 3-phosphate. D-Glyceraldehyde 3-phosphate <=> Glycerone phosphate (R01015, EC 5.3.1.1). Catalysed by triosephosphate isomerase (TIM): TPI1 (100052671).
Step 6: D-Glyceraldehyde 3-phosphate <=> 3-Phospho-D-glyceroyl phosphate. D-Glyceraldehyde 3-phosphate + Orthophosphate + NAD+ <=> 3-Phospho-D-glyceroyl phosphate + NADH + H+ (R01061, EC 1.2.1.12). Catalysed by glyceraldehyde 3-phosphate dehydrogenase (phosphorylating): GAPDH (100033897); glyceraldehyde-3-phosphate dehydrogenase (phosphorylating), spermatogenic: GAPDHS (100051032).
Step 7: 3-Phospho-D-glyceroyl phosphate <=> 3-Phospho-D-glycerate. ATP + 3-Phospho-D-glycerate <=> ADP + 3-Phospho-D-glyceroyl phosphate (R01512, EC 2.7.2.3). Catalysed by phosphoglycerate kinase: PGK2 (100036552), PGK1 (100072656).
Step 8: 3-Phospho-D-glycerate <=> 2-Phospho-D-glycerate. 2-Phospho-D-glycerate <=> 3-Phospho-D-glycerate (R01518, EC 5.4.2.11). Catalysed by 2,3-bisphosphoglycerate-dependent phosphoglycerate mutase: PGAM2 (100051714), PGAM1 (100070738); bisphosphoglycerate/phosphoglycerate mutase: BPGM (100065115).
Step 9: 2-Phospho-D-glycerate <=> Phosphoenolpyruvate. 2-Phospho-D-glycerate <=> Phosphoenolpyruvate + H2O (R00658, EC 4.2.1.11). Catalysed by enolase 1/2/3: ENO3 (100061187), ENO1 (100051879), ENO2 (100052776); enolase 4: ENO4 (100067539).
Step 10: Phosphoenolpyruvate => Pyruvate. ATP + Pyruvate <=> ADP + Phosphoenolpyruvate (R00200, EC 2.7.1.40). Catalysed by pyruvate kinase: PKM (100063687); pyruvate kinase isozymes R/L: PKLR (100063608).

[Reaction sequence 2]
Step 1: Oxaloacetate => Phosphoenolpyruvate. GTP + Oxaloacetate <=> GDP + Phosphoenolpyruvate + CO2 (R00431, EC 4.1.1.32). Catalysed by phosphoenolpyruvate carboxykinase (GTP): PCK1 (100055710), PCK2 (100054903). Alternatively: ITP + Oxaloacetate <=> IDP + Phosphoenolpyruvate + CO2 (R00726, EC 4.1.1.32). Catalysed by phosphoenolpyruvate carboxykinase (GTP): PCK1, PCK2.
Step 2: Phosphoenolpyruvate <=> 2-Phospho-D-glycerate. Reaction R00658 (ENO3, ENO1, ENO2, ENO4), as in step 9 of reaction sequence 1.
Step 3: 2-Phospho-D-glycerate <=> 3-Phospho-D-glycerate. Reaction R01518 (PGAM2, PGAM1, BPGM), as in step 8 of reaction sequence 1.
Step 4: 3-Phospho-D-glycerate <=> 3-Phospho-D-glyceroyl phosphate. Reaction R01512 (PGK2, PGK1), as in step 7 of reaction sequence 1.
Step 5: 3-Phospho-D-glyceroyl phosphate <=> D-Glyceraldehyde 3-phosphate. Reaction R01061 (GAPDH, GAPDHS), as in step 6 of reaction sequence 1.
Step 6: D-Glyceraldehyde 3-phosphate <=> Glycerone phosphate. Reaction R01015 (TPI1), as in step 5 of reaction sequence 1.
Step 7: Glycerone phosphate + D-Glyceraldehyde 3-phosphate <=> D-Fructose 1,6-bisphosphate. Reaction R01068 (ALDOA, ALDOB, ALDOC), as in step 4 of reaction sequence 1.
Step 8: D-Fructose 1,6-bisphosphate => D-Fructose 6-phosphate. D-Fructose 1,6-bisphosphate + H2O <=> D-Fructose 6-phosphate + Orthophosphate (R00762, EC 3.1.3.11). Catalysed by fructose-1,6-bisphosphatase I: FBP1 (100063910), FBP2 (100061491).

[Reaction sequence 3]
Step 1: Pyruvate + Thiamin diphosphate => 2-(alpha-Hydroxyethyl)thiamine diphosphate. Pyruvate + Thiamin diphosphate <=> 2-(alpha-Hydroxyethyl)thiamine diphosphate + CO2 (R00014, EC 1.2.4.1). Catalysed by pyruvate dehydrogenase E1 component subunit alpha: PDHA1 (100051597), PDHA2 (100053606); pyruvate dehydrogenase E1 component subunit beta: PDHB (100050581).
Step 2: 2-(alpha-Hydroxyethyl)thiamine diphosphate + Enzyme N6-(lipoyl)lysine <=> [Dihydrolipoyllysine-residue acetyltransferase] S-acetyldihydrolipoyllysine + Thiamin diphosphate (R03270, EC 1.2.4.1). Catalysed by pyruvate dehydrogenase E1 component subunit alpha: PDHA1, PDHA2; pyruvate dehydrogenase E1 component subunit beta: PDHB.
Step 3: [Dihydrolipoyllysine-residue acetyltransferase] S-acetyldihydrolipoyllysine <=> Acetyl-CoA + Enzyme N6-(dihydrolipoyl)lysine. Acetyl-CoA + Enzyme N6-(dihydrolipoyl)lysine <=> CoA + [Dihydrolipoyllysine-residue acetyltransferase] S-acetyldihydrolipoyllysine (R02569, EC 2.3.1.12). Catalysed by pyruvate dehydrogenase E2 component (dihydrolipoyllysine-residue acetyltransferase): DLAT (100062027).
  Alternative to steps 1-3: Pyruvate => Acetyl-CoA. Pyruvate + CoA + NAD+ <=> Acetyl-CoA + CO2 + NADH + H+ (R00209, EC 1.2.1.104). Catalysed by pyruvate dehydrogenase E1 component subunit alpha: PDHA1, PDHA2; pyruvate dehydrogenase E1 component subunit beta: PDHB; dihydrolipoyl dehydrogenase: DLD (100050920); pyruvate dehydrogenase E2 component (dihydrolipoyllysine-residue acetyltransferase): DLAT.
Step 4: Enzyme N6-(dihydrolipoyl)lysine <=> Enzyme N6-(lipoyl)lysine. Enzyme N6-(dihydrolipoyl)lysine + NAD+ <=> Enzyme N6-(lipoyl)lysine + NADH + H+ (R07618, EC 1.8.1.4). Catalysed by dihydrolipoyl dehydrogenase: DLD.

[Further reactions]
  alpha-D-Glucose <=> beta-D-Glucose (R01602, EC 5.1.3.3). Catalysed by aldose 1-epimerase: GALM (100054079).
  beta-D-Glucose => beta-D-Glucose 6-phosphate. ATP + beta-D-Glucose <=> ADP + beta-D-Glucose 6-phosphate (R01600, EC 2.7.1.1, 2.7.1.2). Catalysed by hexokinase: HK3, HK2, HK1, HKDC1; glucokinase: GCK.
  beta-D-Glucose <=> beta-D-Glucose 6-phosphate. beta-D-Glucose + ADP <=> beta-D-Glucose 6-phosphate + AMP (R09086, EC 2.7.1.147). Catalysed by ADP-dependent glucokinase: ADPGK.
  alpha-D-Glucose 6-phosphate => alpha-D-Glucose. alpha-D-Glucose 6-phosphate + H2O <=> alpha-D-Glucose + Orthophosphate (R01788, EC 3.1.3.9). Catalysed by glucose-6-phosphatase: G6PC1 (100052233), G6PC2 (100062750), G6PC3 (100064862).
  alpha-D-Glucose 6-phosphate <=> beta-D-Glucose 6-phosphate (R02739, EC 5.3.1.9). Catalysed by glucose-6-phosphate isomerase: GPI.
  alpha-D-Glucose 6-phosphate <=> beta-D-Fructose 6-phosphate (R02740, EC 5.3.1.9). Catalysed by glucose-6-phosphate isomerase: GPI.
  3-Phospho-D-glyceroyl phosphate <=> 2,3-Bisphospho-D-glycerate (R01662, EC 5.4.2.4). Catalysed by bisphosphoglycerate/phosphoglycerate mutase: BPGM.
  2,3-Bisphospho-D-glycerate <=> 3-Phospho-D-glycerate. 2,3-Bisphospho-D-glycerate + Protein histidine <=> 3-Phospho-D-glycerate + Protein N(tau)-phospho-L-histidine (R01516, EC 5.4.2.11). Catalysed by bisphosphoglycerate/phosphoglycerate mutase: BPGM.
  2,3-Bisphospho-D-glycerate => 2-Phospho-D-glycerate. 2,3-Bisphospho-D-glycerate + H2O <=> 2-Phospho-D-glycerate + Orthophosphate (R09532, EC 3.1.3.80). Catalysed by multiple inositol-polyphosphate phosphatase / 2,3-bisphosphoglycerate 3-phosphatase: MINPP1 (100062448).
  Acetate => Acetyl-CoA. ATP + Acetate + CoA <=> AMP + Diphosphate + Acetyl-CoA (R00235, EC 6.2.1.1). Catalysed by acetyl-CoA synthetase: ACSS2 (100054562), ACSS1 (100057725).
  Acetaldehyde <=> Acetate. Acetaldehyde + NAD+ + H2O <=> Acetate + NADH + H+ (R00710, EC 1.2.1.3). Catalysed by aldehyde dehydrogenase (NAD+): ALDH2 (100057622), ALDH1B1 (100055111), ALDH3A2 (100073165), ALDH16A1 (100055479); aldehyde dehydrogenase family 9 member A1: ALDH9A1 (100060577); aldehyde dehydrogenase family 7 member A1: ALDH7A1 (100063766).
  Acetaldehyde <=> Acetate. Acetaldehyde + NADP+ + H2O <=> Acetate + NADPH + H+ (R00711, EC 1.2.1.5). Catalysed by aldehyde dehydrogenase (NAD(P)+): ALDH3B1 (100053339), ALDH3A1 (100073157), 100053296.
  (S)-Lactate <=> Pyruvate. (S)-Lactate + NAD+ <=> Pyruvate + NADH + H+ (R00703, EC 1.1.1.27). Catalysed by L-lactate dehydrogenase: LDHB (100033997), LDHA (100057016), LDHC (100057054), 102150999, 102148791.
  Ethanol <=> Acetaldehyde. Ethanol + NADP+ <=> Acetaldehyde + NADPH + H+ (R00746, EC 1.1.1.2). Catalysed by alcohol dehydrogenase (NADP+): AKR1A1 (100052360).
  Ethanol <=> Acetaldehyde. Ethanol + NAD+ <=> Acetaldehyde + NADH + H+ (R00754, EC 1.1.1.1). Catalysed by S-(hydroxymethyl)glutathione dehydrogenase / alcohol dehydrogenase: ADH5 (111772846); alcohol dehydrogenase 1/7: ADH1S (100034175), ADH1E (100034242); alcohol dehydrogenase 6: 111772843, 111772844; alcohol dehydrogenase 4: ADH4B (111772842), ADH4A (111772845).
  D-Glucose 1-phosphate <=> alpha-D-Glucose 6-phosphate (R00959, EC 5.4.2.2). Catalysed by phosphoglucomutase: PGM1 (100069980); phosphoglucomutase / phosphopentomutase: PGM2 (100064893).

[Compounds on the reference map, across all species]
Pyruvate; Acetyl-CoA; D-Glucose; Acetate; Oxaloacetate; Thiamin diphosphate; Phosphoenolpyruvate; Acetaldehyde; D-Fructose 6-phosphate; D-Glucose 1-phosphate; Glycerone phosphate; D-Glyceraldehyde 3-phosphate; (S)-Lactate; 3-Phospho-D-glycerate; beta-D-Glucose; 3-Phospho-D-glyceroyl phosphate; alpha-D-Glucose; D-Fructose 1,6-bisphosphate; Ethanol; 2-Phospho-D-glycerate; alpha-D-Glucose 6-phosphate; 2,3-Bisphospho-D-glycerate; beta-D-Glucose 6-phosphate; Salicin; 2-(alpha-Hydroxyethyl)thiamine diphosphate; Arbutin; Arbutin 6-phosphate; Salicin 6-phosphate; Enzyme N6-(lipoyl)lysine; Enzyme N6-(dihydrolipoyl)lysine; [Dihydrolipoyllysine-residue acetyltransferase] S-acetyldihydrolipoyllysine

Name of this pathway: Glycolysis / Gluconeogenesis - Equus caballus (horse)
KEGG pathway ecb00010
Class: Metabolism > Carbohydrate metabolism

Glycolysis is the process of converting glucose into pyruvate and generating small amounts of ATP (energy) and NADH (reducing power). It is a central pathway that produces important precursor metabolites: six-carbon compounds of glucose-6P and fructose-6P and three-carbon compounds of glycerone-P, glyceraldehyde-3P, glycerate-3P, phosphoenolpyruvate, and pyruvate. Acetyl-CoA, another important precursor metabolite, is produced by oxidative decarboxylation of pyruvate. When the enzyme genes of this pathway are examined in completely sequenced genomes, the reaction steps of three-carbon compounds from glycerone-P to pyruvate form a conserved core module, which is found in almost all organisms and which sometimes contains operon structures in bacterial genomes. Gluconeogenesis is a synthesis pathway of glucose from noncarbohydrate precursors. It is essentially a reversal of glycolysis with minor variations of alternative paths.

[Modules complete in this genome]
  Glycolysis, core module involving three-carbon compounds (M00002)
  Gluconeogenesis, oxaloacetate => fructose-6P (M00003)
  Glycolysis (Embden-Meyerhof pathway), glucose => pyruvate (M00001)
  Pyruvate oxidation, pyruvate => acetyl-CoA (M00307)

[Related pathways]
  Citrate cycle (TCA cycle); Pentose phosphate pathway; Starch and sucrose metabolism; Pyruvate metabolism; Propanoate metabolism

[References]
  Nishizuka Y (ed). [Metabolic Maps] (In Japanese) Tokyo Kagaku Dojin (1980)
  Nishizuka Y et al. [Cellular Functions and Metabolic Maps] (In Japanese) Tokyo Kagaku Dojin (1997)
  Michal G. Biochemical Pathways Wiley (1999)
